# Protein homeostasis > ubiquitin-proteasome system > membrane-associated protein degradation > CDC48-NPL4-UFD1 chaperone complex > platform ATPase component CDC48

Organism: Trochodendron aralioides
Source: MapMan bin assignment (PLAZA 5.0)

Genes assigned to this bin (11):
TAR636G2325, TAR622G1132, TAR445G0001, TAR623G1281, TAR369G0240, TAR629G2012, TAR371G0409, TAR371G0020, TAR633G2764, TAR365G1030, TAR626G0243

Identifier: 19.2.4.1.1
Parent bin: Protein homeostasis > ubiquitin-proteasome system > membrane-associated protein degradation > CDC48-NPL4-UFD1 chaperone complex
